Organism: Megasphaera geminata F0357. Proteins placed by automatic annotation (unreviewed entries).

Member: methylenetetrahydrofolate reductase (NADH) (EC 1.5.1.54); methylenetetrahydrofolate reductase [NAD(P)H] (EC 1.5.1.20). Genes: HMPREF0080_01371 (G9YI86)
  (6S)-5-methyl-5,6,7,8-tetrahydrofolate + NAD(+) = (6R)-5,10-methylene-5,6,7,8-tetrahydrofolate + NADH + H(+) [RHEA:19821]
Member: formate--tetrahydrofolate ligase (EC 6.3.4.3). Genes: fhs (HMPREF0080_01557, G9YIR3)
  (6S)-5,6,7,8-tetrahydrofolate + formate + ATP = (6R)-10-formyltetrahydrofolate + ADP + phosphate [RHEA:20221]
Member: methylenetetrahydrofolate dehydrogenase (NADP(+)) (EC 1.5.1.5); methenyltetrahydrofolate cyclohydrolase (EC 3.5.4.9). Genes: folD (HMPREF0080_00847, G9YGS7)
  (6R)-5,10-methylene-5,6,7,8-tetrahydrofolate + NADP(+) = (6R)-5,10-methenyltetrahydrofolate + NADPH [RHEA:22812]
  (6R)-5,10-methenyltetrahydrofolate + H2O = (6R)-10-formyltetrahydrofolate + H(+) [RHEA:23700]

Pathway: tetrahydrofolate interconversion (one-carbon metabolism) in Megasphaera geminata F0357.
